Organism: Coccomyxa subellipsoidea C-169. Proteins placed by automatic annotation (unreviewed entries).

Other members. Genes: COCSUDRAFT_38144 (I0YMW6), COCSUDRAFT_61025 (I0Z5W4)

Pathway: L-ascorbate biosynthesis (cofactor biosynthesis) in Coccomyxa subellipsoidea C-169.
